Riboflavin metabolism - Coccinella septempunctata (seven-spotted ladybird)
KEGG pathway cset00740
Organism: Coccinella septempunctata (seven-spotted ladybird) (Eukaryotes > Animals > Insects > Coleoptera)
Projected from a reference pathway through KEGG orthologs, so not all of it need apply to this organism.
Class: Metabolism > Metabolism of cofactors and vitamins

Reactions
Riboflavin => FMN. ATP + Riboflavin <=> ADP + FMN (R00549, EC 2.7.1.26). Catalysed by riboflavin kinase: 123306319.
FMN => FAD. ATP + FMN <=> Diphosphate + FAD (R00161, EC 2.7.7.2). Catalysed by FAD synthetase: 123313403, 123315314.
FMN => Riboflavin. FMN + H2O <=> Riboflavin + Orthophosphate (R00548, EC 3.1.3.2). Catalysed by low molecular weight phosphotyrosine protein phosphatase: 123320311; lysosomal acid phosphatase: 123319978, 123320359, 123321112, 123322087, 123314223, 123315530, 123315531, 123317082, 123318508, 123318684.
